A KEGG organism pathway
Organism: Bacillus bombysepticus (Prokaryotes > Bacteria > Bacilli > Bacillus)
Genes are placed on KEGG's reference pathway by orthology. The organism may not use every step.

## Reaction sequence 1
(1) L-Glutamate => N-Acetyl-L-glutamate. Acetyl-CoA + L-Glutamate <=> CoA + N-Acetyl-L-glutamate (R00259, EC 2.3.1.1). Catalysed by amino-acid N-acetyltransferase: CY96_03375; glutamate N-acetyltransferase / amino-acid N-acetyltransferase: CY96_19745.
(2) N-Acetyl-L-glutamate => N-Acetyl-L-glutamate 5-phosphate. ATP + N-Acetyl-L-glutamate <=> ADP + N-Acetyl-L-glutamate 5-phosphate (R02649, EC 2.7.2.8). Catalysed by acetylglutamate kinase: CY96_19740.
(3) N-Acetyl-L-glutamate 5-phosphate => N-Acetyl-L-glutamate 5-semialdehyde. N-Acetyl-L-glutamate 5-semialdehyde + Orthophosphate + NADP+ <=> N-Acetyl-L-glutamate 5-phosphate + NADPH + H+ (R03443, EC 1.2.1.38). Catalysed by N-acetyl-gamma-glutamyl-phosphate reductase: CY96_19750.
(4) N-Acetyl-L-glutamate 5-semialdehyde => N-Acetylornithine. N-Acetylornithine + 2-Oxoglutarate <=> N-Acetyl-L-glutamate 5-semialdehyde + L-Glutamate (R02283, EC 2.6.1.11). Catalysed by acetylornithine/N-succinyldiaminopimelate aminotransferase: CY96_13885, CY96_19735.
(5) N-Acetylornithine => L-Ornithine. N-Acetylornithine + H2O <=> Acetate + L-Ornithine (R00669, EC 3.5.1.16). Catalysed by acetylornithine deacetylase: CY96_10365. Alternatively: N-Acetylornithine + L-Glutamate <=> L-Ornithine + N-Acetyl-L-glutamate (R02282, EC 2.3.1.35). Catalysed by glutamate N-acetyltransferase / amino-acid N-acetyltransferase: CY96_19745.

## Reaction sequence 2
(1) Carbamoyl phosphate + L-Ornithine => L-Citrulline. Carbamoyl phosphate + L-Ornithine <=> Orthophosphate + L-Citrulline (R01398, EC 2.1.3.3). Catalysed by ornithine carbamoyltransferase: CY96_01200, CY96_19730, CY96_29585.
(2) L-Citrulline + L-Aspartate => N-(L-Arginino)succinate. ATP + L-Citrulline + L-Aspartate <=> AMP + Diphosphate + N-(L-Arginino)succinate (R01954, EC 6.3.4.5). Catalysed by argininosuccinate synthase: CY96_22290.
(3) N-(L-Arginino)succinate => L-Arginine + Fumarate. N-(L-Arginino)succinate <=> Fumarate + L-Arginine (R01086, EC 4.3.2.1). Catalysed by argininosuccinate lyase: CY96_22285, CY96_16740.

## Reaction sequence 3 (genes listed for only part of it)
(1) Ammonia => L-Glutamine. ATP + L-Glutamate + Ammonia <=> ADP + Orthophosphate + L-Glutamine (R00253, EC 6.3.1.2). Catalysed by glutamine synthetase: CY96_17530.
(2) L-Glutamine => Carbamoyl phosphate. 2 ATP + L-Glutamine + HCO3- + H2O <=> 2 ADP + Orthophosphate + L-Glutamate + Carbamoyl phosphate (R00575, EC 6.3.5.5). Catalysed by carbamoyl-phosphate synthase large subunit: CY96_18505; carbamoyl-phosphate synthase small subunit: CY96_18510.
(3) Carbamoyl phosphate => L-Citrulline. Reaction R01398 (CY96_01200, CY96_19730, CY96_29585), as in step 1 of reaction sequence 2.
(4) L-Citrulline => N-(L-Arginino)succinate. Reaction R01954 (CY96_22290), as in step 2 of reaction sequence 2.
(5) N-(L-Arginino)succinate => L-Arginine. Reaction R01086 (CY96_22285, CY96_16740), as in step 3 of reaction sequence 2.
(6) L-Arginine => CO2 + Ammonia. Reaction R13308. No gene is listed for this step.

## Further reactions
* N-Acetyl-L-citrulline => L-Citrulline. N-Acetyl-L-citrulline + H2O <=> Acetate + L-Citrulline (R09107, EC 3.5.1.16). Catalysed by acetylornithine deacetylase: CY96_10365.
* L-Arginine => L-Ornithine + Urea. L-Arginine + H2O <=> L-Ornithine + Urea (R00551, EC 3.5.3.1). Catalysed by arginase: CY96_00015.
* L-Glutamate <=> Ammonia. L-Glutamate + NAD+ + H2O <=> 2-Oxoglutarate + Ammonia + NADH + H+ (R00243, EC 1.4.1.2). Catalysed by glutamate dehydrogenase: CY96_06620.
* Ammonia <=> Carbamoyl phosphate. ATP + Ammonia + HCO3- <=> ADP + Carbamoyl phosphate + H2O (R00150, EC 2.7.2.2). Catalysed by carbamate kinase: CY96_01210.
* L-Arginine <=> L-Citrulline. L-Arginine + H2O <=> L-Citrulline + Ammonia (R00552, EC 3.5.3.6). Catalysed by arginine deiminase: CY96_01195.
* L-Arginine <=> L-Citrulline. 2 L-Arginine + 3 Reduced flavodoxin + 4 Oxygen <=> 2 L-Citrulline + 2 Nitric oxide + 3 Oxidized flavodoxin + 4 H2O (R11711, EC 1.14.14.47). Catalysed by nitric-oxide synthase, bacterial: CY96_26345.
* L-Glutamine => Ammonia. L-Glutamine + H2O <=> L-Glutamate + Ammonia (R00256, EC 3.5.1.2, 6.3.5.5). Catalysed by glutaminase: CY96_01560, CY96_14530; carbamoyl-phosphate synthase large subunit: CY96_18505; carbamoyl-phosphate synthase small subunit: CY96_18510; phosphoribosylformylglycinamidine synthase subunit PurQ / glutaminase: CY96_00805.
* 2-Oxoglutarate => L-Glutamate. L-Aspartate + 2-Oxoglutarate <=> Oxaloacetate + L-Glutamate (R00355, EC 2.6.1.1). Catalysed by aspartate aminotransferase: CY96_06895.

## Compounds on the reference map, across all species
CO2; Ammonia; L-Glutamate; 2-Oxoglutarate; L-Aspartate; L-Arginine; L-Glutamine; L-Ornithine; Urea; Fumarate; Carbamoyl phosphate; L-Citrulline; N-Acetylornithine; N-Acetyl-L-glutamate; Urea-1-carboxylate; N-Acetyl-L-glutamate 5-semialdehyde; N-(L-Arginino)succinate; N-Acetyl-L-glutamate 5-phosphate; N-Acetyl-L-citrulline; LysW-L-glutamate; LysW-L-glutamyl 5-phosphate; LysW-L-glutamate 5-semialdehyde; LysW-L-ornithine

This pathway is Arginine biosynthesis - Bacillus bombysepticus.
KEGG pathway bby00220
Class: Metabolism > Amino acid metabolism

## Modules complete in this genome
* Ornithine biosynthesis, glutamate => ornithine (M00028)
* Arginine biosynthesis, ornithine => arginine (M00844)

## Related pathways
* Citrate cycle (TCA cycle); Pyrimidine metabolism; Alanine, aspartate and glutamate metabolism; Arginine and proline metabolism; D-Amino acid metabolism; Nitrogen metabolism
